Urate degradation in Phyllobacterium trifolii

Class: Purine metabolism. Proteins placed by automatic annotation (unreviewed entries).

Sub-pathway: (S)-allantoin from urate
Step 3 of 3: 2-oxo-4-hydroxy-4-carboxy-5-ureidoimidazoline decarboxylase (EC 4.1.1.97). Genes: FHS21_001243 (A0A839U780)
  5-hydroxy-2-oxo-4-ureido-2,5-dihydro-1H-imidazole-5-carboxylate + H(+) = (S)-allantoin + CO2 [RHEA:26301]

Not placed at a step:
Other members. Genes: FHS21_002483 (A0A839UCH7)
